A KEGG organism pathway
Organism: Rhodoferax sediminis CHu59-6-5 (Prokaryotes > Bacteria > Betaproteobacteria > Rhodoferax)
The steps and any description are KEGG's general ones. This genome's genes are matched to them by orthology.

## Reaction sequence 1 (genes listed for only part of it)
1) Sulfate <=> Adenylyl sulfate. ATP + Sulfate <=> Diphosphate + Adenylyl sulfate (R00529, EC 2.7.7.4). Catalysed by sulfate adenylyltransferase subunit 1: EUB48_09965; sulfate adenylyltransferase subunit 2: cysD (EUB48_09970).
2) Adenylyl sulfate => 3'-Phosphoadenylyl sulfate. Reaction R00509. No gene is listed for this step.
3) 3'-Phosphoadenylyl sulfate => Sulfite. Thioredoxin + 3'-Phosphoadenylyl sulfate <=> Thioredoxin disulfide + Sulfite + Adenosine 3',5'-bisphosphate (R02021, EC 1.8.4.8). Catalysed by phosphoadenosine phosphosulfate reductase: EUB48_09975.
4) Sulfite <=> Hydrogen sulfide. Hydrogen sulfide + 3 NADP+ + 3 H2O <=> Sulfite + 3 NADPH + 3 H+ (R00858, EC 1.8.1.2). Catalysed by sulfite reductase (NADPH) flavoprotein alpha-component: EUB48_12105; sulfite reductase (NADPH) hemoprotein beta-component: EUB48_09985.

## Further reactions
- Thiosulfate => Sulfate. Thiosulfate + 5 H2O + 8 Ferricytochrome c <=> 2 Sulfate + 8 Ferrocytochrome c + 10 H+ (R10151). Catalysed by L-cysteine S-thiosulfotransferase: soxA (EUB48_02730); L-cysteine S-thiosulfotransferase: soxX (EUB48_02725); S-sulfosulfanyl-L-cysteine sulfohydrolase: soxB (EUB48_02720); sulfur-oxidizing protein SoxY: soxY (EUB48_02740); sulfur-oxidizing protein SoxZ: soxZ (EUB48_02735).
- Hydrogen sulfide => Sulfur. Hydrogen sulfide + 2 Ferricytochrome c <=> Sulfur + 2 Ferrocytochrome c + 2 H+ (R09499, EC 1.8.2.3). Catalysed by sulfide dehydrogenase [flavocytochrome c] flavoprotein chain: EUB48_01515.
- Hydrogen sulfide => Polysulfide. n Hydrogen sulfide + n Quinone <=> Polysulfide + n Hydroquinone (R10152, EC 1.8.5.4). Catalysed by sulfide:quinone oxidoreductase: EUB48_13225.
- Sulfite => Sulfate. Sulfite + Quinone + H2O <=> Sulfate + Hydroquinone (R11487, EC 1.8.5.6). Catalysed by sulfite dehydrogenase (quinone) subunit SoeA: EUB48_15005; sulfite dehydrogenase (quinone) subunit SoeB: EUB48_15000.

## Other genes on the map
- tauA (EUB48_14910): taurine ABC transporter substrate-binding protein [K15551]
- EUB48_14900: ABC transporter permease subunit [K15552]
- EUB48_14905: ATP-binding cassette domain-containing protein [K10831; EC 7.6.2.7]
- EUB48_01700: ABC transporter substrate-binding protein [K15553]
- EUB48_02940: ABC transporter substrate-binding protein [K15553]
- EUB48_09590: transporter substrate-binding domain-containing protein [K15553]
- EUB48_01695: ABC transporter permease [K15554]
- EUB48_02930: ABC transporter permease [K15554]
- EUB48_09600: ABC transporter permease [K15554]
- EUB48_01690: ABC transporter ATP-binding protein [K15555; EC 7.6.2.14]
- EUB48_02935: ABC transporter ATP-binding protein [K15555; EC 7.6.2.14]
- EUB48_09595: ABC transporter ATP-binding protein [K15555; EC 7.6.2.14]

## Compounds on the reference map, across all species
Acetate; Succinate; 3'-Phosphoadenylyl sulfate; Adenosine 3',5'-bisphosphate; Sulfate; L-Serine; Acetaldehyde; Sulfur; Sulfite; L-Cysteine; L-Homocysteine; Adenylyl sulfate; Taurine; L-Homoserine; Hydrogen sulfide; Thiosulfate; Methanethiol; Dimethyl sulfide; O-Acetyl-L-serine; O-Succinyl-L-homoserine; Trithionate; Tetrathionate; 2-(Methylthio)ethanesulfonate; S,S-Dimethyl-beta-propiothetin; 3-(Methylthio)propanoate; Dimethyl sulfone; Dimethyl sulfoxide; Methanesulfonic acid; Alkanesulfonate; S-Sulfanylglutathione; Polysulfide; 3-(Methylthio)propanoyl-CoA; 3-(Methylthio)acryloyl-CoA; Protein-trisulfide

This pathway is Sulfur metabolism - Rhodoferax sediminis CHu59-6-5.
KEGG pathway rhf00920
Class: Metabolism > Energy metabolism

Sulfur is an essential element for life and the metabolism of organic sulfur compounds plays an important role in the global sulfur cycle. Sulfur occurs in various oxidation states ranging from +6 in sulfate to -2 in sulfide (H2S). Sulfate reduction can occur in both an energy consuming assimilatory pathway and an energy producing dissimilatory pathway. The assimilatory pathway, which is found in a wide range of organisms, produces reduced sulfur compounds for the biosynthesis of S-containing amino acids and does not lead to direct excretion of sulfide. In the dissimilatory pathway, which is restricted to obligatory anaerobic bacterial and archaeal lineages, sulfate (or sulfur) is the terminal electron acceptor of the respiratory chain producing large quantities of inorganic sulfide. Both pathways start from the activation of sulfate by reaction with ATP to form adenylyl sulfate (APS). In the assimilatory pathway APS is converted to 3'-phosphoadenylyl sulfate (PAPS) and then reduced to sulfite, and sulfite is further reduced to sulfide by the assimilatory sulfite reductase. In the dissimilatory pathway APS is directly reduced to sulfite, and sulfite is further reduced to sulfide by the dissimilatory sulfite reductase. The capacity for oxidation of sulfur is quite widespread among bacteria and archaea, comprising phototrophs and chemolithoautotrophs. The SOX (sulfur-oxidation) system is a well-known sulfur oxidation pathway and is found in both photosynthetic and non-photosynthetic sulfur-oxidizing bacteria. Green sulfur bacteria and purple sulfur bacteria carry out anoxygenic photosynthesis with reduced sulfur compounds such as sulfide and elemental sulfur, as well as thiosulfate (in some species with the SOX system), as the electron donor for photoautotrophic growth. In some chemolithoautotrophic sulfur oxidizers (such as Thiobacillus denitrificans), it has been suggested that dissimilatory sulfur reduction enzymes operate in the reverse direction, forming a sulfur oxidation pathway from sulfite to APS and then to sulfate.

## Modules complete in this genome
- Sulfur oxidation, SOX system, thiosulfate => sulfate (M00595)
- Sulfide oxidation, sulfide => sulfur (M00985)

## Related pathways
- Glycine, serine and threonine metabolism; Cysteine and methionine metabolism; Methane metabolism
